Glycerophospholipid metabolism in Luteimonas abyssi XH031
Subsystem of EMBL GEMs Luteimonas abyssi XH031, a genome-scale metabolic model of Luteimonas abyssi XH031. It holds 161 reactions and 18 genes.
The model file names no subsystems; reactions are grouped by the subsystem or pathway that their identifiers have in BiGG, VMH, KEGG or MetaCyc, so a group may be only a fragment of its pathway.

reaction | equation | compartment | EC | gene rule | PMID
2-acyl-glycerophospho-ethanolamine acyltransferase (n-C12:0) | 2-Acyl-sn-glycero-3-phosphoethanolamine (n-C12:0) + ATP + Dodecanoate (n-C12:0) -> AMP + Phosphatidylethanolamine (didodecanoyl, n-C12:0) + Diphosphate | cytosol | - | WP_058833595.1 or WP_058835655.1 | -
2-acyl-glycerophospho-ethanolamine acyltransferase (n-C14:0) | 2-Acyl-sn-glycero-3-phosphoethanolamine (n-C14:0) + ATP + Tetradecanoate (n-C14:0) -> AMP + Phosphatidylethanolamine (ditetradecanoyl, n-C14:0) + Diphosphate | cytosol | - | WP_058833595.1 or WP_058835655.1 | -
2-acyl-glycerophospho-ethanolamine acyltransferase (n-C14:1) | 2-Acyl-sn-glycero-3-phosphoethanolamine (n-C14:1) + ATP + Tetradecenoate (n-C14:1) -> AMP + Phosphatidylethanolamine (ditetradec-7-enoyl, n-C14:1) + Diphosphate | cytosol | - | WP_058833595.1 or WP_058835655.1 | -
2-acyl-glycerophospho-ethanolamine acyltransferase (n-C16:0) | 2-Acyl-sn-glycero-3-phosphoethanolamine (n-C16:0) + ATP + Hexadecanoate (n-C16:0) -> AMP + Phosphatidylethanolamine (dihexadecanoyl, n-C16:0) + Diphosphate | cytosol | 2.3.1.40 | WP_058833595.1 or WP_058835655.1 | -
2-acyl-glycerophospho-ethanolamine acyltransferase (n-C16:1) | 2-Acyl-sn-glycero-3-phosphoethanolamine (n-C16:1) + ATP + Hexadecenoate (n-C16:1) -> AMP + Phosphatidylethanolamine (dihexadec-9enoyl, n-C16:1) + Diphosphate | cytosol | - | WP_058833595.1 or WP_058835655.1 | -
2-acyl-glycerophospho-ethanolamine acyltransferase (n-C18:0) | 2-Acyl-sn-glycero-3-phosphoethanolamine (n-C18:0) + ATP + Octadecanoate (n-C18:0) -> AMP + Phosphatidylethanolamine (dioctadecanoyl, n-C18:0) + Diphosphate | cytosol | 2.3.1.40 | WP_058833595.1 or WP_058835655.1 | -
2-acyl-glycerophospho-ethanolamine acyltransferase (n-C18:1) | 2-Acyl-sn-glycero-3-phosphoethanolamine (n-C18:1) + ATP + Octadecenoate (n-C18:1) -> AMP + Phosphatidylethanolamine (dioctadec-11-enoyl, n-C18:1) + Diphosphate | cytosol | - | WP_058833595.1 or WP_058835655.1 | -
2-acyl-glycerophospho-glycerol acyltransferase (n-C12:0) | 2-Acyl-sn-glycero-3-phosphoglycerol (n-C12:0) + ATP + Dodecanoate (n-C12:0) -> AMP + Phosphatidylglycerol (didodecanoyl, n-C12:0) + Diphosphate | cytosol | - | WP_058833595.1 or WP_058835655.1 | -
2-acyl-glycerophospho-glycerol acyltransferase (n-C14:0) | 2-Acyl-sn-glycero-3-phosphoglycerol (n-C14:0) + ATP + Tetradecanoate (n-C14:0) -> AMP + Phosphatidylglycerol (ditetradecanoyl, n-C14:0) + Diphosphate | cytosol | - | WP_058833595.1 or WP_058835655.1 | -
2-acyl-glycerophospho-glycerol acyltransferase (n-C14:1) | 2-Acyl-sn-glycero-3-phosphoglycerol (n-C14:1) + ATP + Tetradecenoate (n-C14:1) -> AMP + Phosphatidylglycerol (ditetradec-7-enoyl, n-C14:1) + Diphosphate | cytosol | - | WP_058833595.1 or WP_058835655.1 | -
2-acyl-glycerophospho-glycerol acyltransferase (n-C16:0) | 2-Acyl-sn-glycero-3-phosphoglycerol (n-C16:0) + ATP + Hexadecanoate (n-C16:0) -> AMP + Phosphatidylglycerol (dihexadecanoyl, n-C16:0) + Diphosphate | cytosol | - | WP_058833595.1 or WP_058835655.1 | -
2-acyl-glycerophospho-glycerol acyltransferase (n-C16:1) | 2-Acyl-sn-glycero-3-phosphoglycerol (n-C16:1) + ATP + Hexadecenoate (n-C16:1) -> AMP + Phosphatidylglycerol (dihexadec-9-enoyl, n-C16:1) + Diphosphate | cytosol | - | WP_058833595.1 or WP_058835655.1 | -
2-acyl-glycerophospho-glycerol acyltransferase (n-C18:0) | 2-Acyl-sn-glycero-3-phosphoglycerol (n-C18:0) + ATP + Octadecanoate (n-C18:0) -> AMP + Phosphatidylglycerol (dioctadecanoyl, n-C18:0) + Diphosphate | cytosol | - | WP_058833595.1 or WP_058835655.1 | -
2-acyl-glycerophospho-glycerol acyltransferase (n-C18:1) | 2-Acyl-sn-glycero-3-phosphoglycerol (n-C18:1) + ATP + Octadecenoate (n-C18:1) -> AMP + Phosphatidylglycerol (dioctadec-11-enoyl, n-C18:1) + Diphosphate | cytosol | - | WP_058833595.1 or WP_058835655.1 | -
Glycerol-3-phosphate dehydrogenase (NADP) | Dihydroxyacetone phosphate + H+ + Nicotinamide adenine dinucleotide phosphate - reduced -> Glycerol 3-phosphate + Nicotinamide adenine dinucleotide phosphate | cytosol | 1.1.1.94 | WP_058836204.1 | -
Glycerol-3-phosphate acyltransferase (C12:0) | Dodecanoyl-ACP (n-C12:0ACP) + Glycerol 3-phosphate -> 1-dodecanoyl-sn-glycerol 3-phosphate + Acyl carrier protein | cytosol | 2.3.1.15 | WP_058835904.1 | -
1-tetradecanoyl-sn-glycerol 3-phosphate O-acyltransferase (n-C12:0) | 1-dodecanoyl-sn-glycerol 3-phosphate + Dodecanoyl-ACP (n-C12:0ACP) -> Acyl carrier protein + 1,2-didodecanoyl-sn-glycerol 3-phosphate | cytosol | 2.3.1.51 | WP_058836637.1 | -
CDP-diacylglycerol synthetase (n-C12:0) | CTP + H+ + 1,2-didodecanoyl-sn-glycerol 3-phosphate -> CDP-1,2-didodecanoylglycerol + Diphosphate | cytosol | 2.7.7.41 | WP_058834315.1 | -
Phosphatidylglycerol synthase (n-C12:0) | CDP-1,2-didodecanoylglycerol + Glycerol 3-phosphate -> CMP + H+ + Phosphatidylglycerophosphate (didodecanoyl, n-C12:0) | cytosol | 2.7.8.5 | WP_058835000.1 | -
Phosphatidylglycerol phosphate phosphatase (n-C14:0) | H2O + Phosphatidylglycerophosphate (didodecanoyl, n-C12:0) -> Phosphatidylglycerol (didodecanoyl, n-C12:0) + Phosphate | cytosol | 3.1.3.27 | WP_058835125.1 | -
Phosphatidylserine syntase (n-C12:0) | CDP-1,2-didodecanoylglycerol + L-Serine -> CMP + H+ + Phosphatidylserine (didodecanoyl, n-C12:0) | cytosol | 2.7.8.8 | WP_058833732.1 | -
Phosphatidylserine decarboxylase (n-C12:0) | H+ + Phosphatidylserine (didodecanoyl, n-C12:0) -> CO2 + Phosphatidylethanolamine (didodecanoyl, n-C12:0) | cytosol | 4.1.1.65 | WP_058834960.1 | -
Phosphatidate phosphatase (n-C12:0) | H2O + 1,2-didodecanoyl-sn-glycerol 3-phosphate -> 1,2-Diacyl-sn-glycerol (didodecanoyl, n-C12:0) + Phosphate | cytosol | - | WP_058835125.1 | -
Diacylglycerol kinase (n-C12:0) | 1,2-Diacyl-sn-glycerol (didodecanoyl, n-C12:0) + ATP -> ADP + H+ + 1,2-didodecanoyl-sn-glycerol 3-phosphate | cytosol | - | WP_058835459.1 | -
Glycerol-3-phosphate acyltransferase (C14:0) | Glycerol 3-phosphate + Myristoyl-ACP (n-C14:0ACP) -> 1-tetradecanoyl-sn-glycerol 3-phosphate + Acyl carrier protein | cytosol | 2.3.1.15 | - | -
1-tetradecanoyl-sn-glycerol 3-phosphate O-acyltransferase (n-C14:0) | 1-tetradecanoyl-sn-glycerol 3-phosphate + Myristoyl-ACP (n-C14:0ACP) -> Acyl carrier protein + 1,2-ditetradecanoyl-sn-glycerol 3-phosphate | cytosol | 2.3.1.51 | WP_058836637.1 | -
CDP-diacylglycerol synthetase (n-C14:0) | CTP + H+ + 1,2-ditetradecanoyl-sn-glycerol 3-phosphate -> CDP-1,2-ditetradecanoylglycerol + Diphosphate | cytosol | 2.7.7.41 | WP_058834315.1 | -
Phosphatidylglycerol synthase (n-C14:0) | CDP-1,2-ditetradecanoylglycerol + Glycerol 3-phosphate -> CMP + H+ + Phosphatidylglycerophosphate (ditetradecanoyl, n-C14:0) | cytosol | - | WP_058835000.1 | -
Phosphatidylglycerol phosphate phosphatase (n-C14:0) | H2O + Phosphatidylglycerophosphate (ditetradecanoyl, n-C14:0) -> Phosphatidylglycerol (ditetradecanoyl, n-C14:0) + Phosphate | cytosol | - | WP_058835125.1 | -
Phosphatidylserine syntase (n-C14:0) | CDP-1,2-ditetradecanoylglycerol + L-Serine -> CMP + H+ + Phosphatidylserine (ditetradecanoyl, n-C14:0) | cytosol | - | - | -
Phosphatidylserine decarboxylase (n-C14:0) | H+ + Phosphatidylserine (ditetradecanoyl, n-C14:0) -> CO2 + Phosphatidylethanolamine (ditetradecanoyl, n-C14:0) | cytosol | - | WP_058834960.1 | -
Phosphatidate phosphatase (n-C14:0) | H2O + 1,2-ditetradecanoyl-sn-glycerol 3-phosphate -> 1,2-Diacyl-sn-glycerol (ditetradecanoyl, n-C14:0) + Phosphate | cytosol | - | WP_058835125.1 | -
Diacylglycerol kinase (n-C14:0) | 1,2-Diacyl-sn-glycerol (ditetradecanoyl, n-C14:0) + ATP -> ADP + H+ + 1,2-ditetradecanoyl-sn-glycerol 3-phosphate | cytosol | - | WP_058835459.1 | -
Glycerol-3-phosphate acyltransferase (C14:1) | Glycerol 3-phosphate + Cis-tetradec-7-enoyl-[acyl-carrier protein] (n-C14:1) -> 1-tetradec-7-enoyl-sn-glycerol 3-phosphate + Acyl carrier protein | cytosol | 2.3.1.15 | - | -
1-tetradec-7-enoyl-sn-glycerol 3-phosphate O-acyltransferase (n-C14:1) | 1-tetradec-7-enoyl-sn-glycerol 3-phosphate + Cis-tetradec-7-enoyl-[acyl-carrier protein] (n-C14:1) -> Acyl carrier protein + 1,2-ditetradec-7-enoyl-sn-glycerol 3-phosphate | cytosol | 2.3.1.51 | WP_058836637.1 | -
CDP-diacylglycerol synthetase (n-C14:1) | CTP + H+ + 1,2-ditetradec-7-enoyl-sn-glycerol 3-phosphate -> CDP-1,2-ditetradec-7-enoylglycerol + Diphosphate | cytosol | 2.7.7.41 | WP_058834315.1 | -
Phosphatidylglycerol synthase (n-C14:1) | CDP-1,2-ditetradec-7-enoylglycerol + Glycerol 3-phosphate -> CMP + H+ + Phosphatidylglycerophosphate (ditetradec-7-enoyl, n-C14:1) | cytosol | - | WP_058835000.1 | -
Phosphatidylglycerol phosphate phosphatase (n-C14:1) | H2O + Phosphatidylglycerophosphate (ditetradec-7-enoyl, n-C14:1) -> Phosphatidylglycerol (ditetradec-7-enoyl, n-C14:1) + Phosphate | cytosol | - | WP_058835125.1 | -
Phosphatidylserine syntase (n-C14:1) | CDP-1,2-ditetradec-7-enoylglycerol + L-Serine -> CMP + H+ + Phosphatidylserine (ditetradec-7-enoyl, n-C14:1) | cytosol | - | - | -
Phosphatidylserine decarboxylase (n-C14:1) | H+ + Phosphatidylserine (ditetradec-7-enoyl, n-C14:1) -> CO2 + Phosphatidylethanolamine (ditetradec-7-enoyl, n-C14:1) | cytosol | - | WP_058834960.1 | -
Phosphatidate phosphatase (n-C14:1) | H2O + 1,2-ditetradec-7-enoyl-sn-glycerol 3-phosphate -> 1,2-Diacyl-sn-glycerol (ditetradec-7-enoyl, n-C14:1) + Phosphate | cytosol | - | WP_058835125.1 | -
Diacylglycerol kinase (n-C14:1) | 1,2-Diacyl-sn-glycerol (ditetradec-7-enoyl, n-C14:1) + ATP -> ADP + H+ + 1,2-ditetradec-7-enoyl-sn-glycerol 3-phosphate | cytosol | - | WP_058835459.1 | -
Glycerol-3-phosphate acyltransferase (C16:0) | Glycerol 3-phosphate + Palmitoyl-ACP (n-C16:0ACP) -> 1-hexadecanoyl-sn-glycerol 3-phosphate + Acyl carrier protein | cytosol | 2.3.1.15 | WP_058835904.1 | -
1-hexadecanoyl-sn-glycerol 3-phosphate O-acyltransferase (n-C16:0) | 1-hexadecanoyl-sn-glycerol 3-phosphate + Palmitoyl-ACP (n-C16:0ACP) -> Acyl carrier protein + 1,2-dihexadecanoyl-sn-glycerol 3-phosphate | cytosol | 2.3.1.51 | WP_058836637.1 or WP_082672860.1 | -
CDP-diacylglycerol synthetase (n-C16:0) | CTP + H+ + 1,2-dihexadecanoyl-sn-glycerol 3-phosphate -> CDP-1,2-dihexadecanoylglycerol + Diphosphate | cytosol | 2.7.7.41 | WP_058834315.1 | -
Phosphatidylglycerol synthase (n-C16:0) | CDP-1,2-dihexadecanoylglycerol + Glycerol 3-phosphate -> CMP + H+ + Phosphatidylglycerophosphate (dihexadecanoyl, n-C16:0) | cytosol | 2.7.8.5 | WP_058835000.1 | -
Phosphatidylglycerol phosphate phosphatase (n-C16:0) | H2O + Phosphatidylglycerophosphate (dihexadecanoyl, n-C16:0) -> Phosphatidylglycerol (dihexadecanoyl, n-C16:0) + Phosphate | cytosol | 3.1.3.27 | WP_058835125.1 | -
Phosphatidylserine syntase (n-C16:0) | CDP-1,2-dihexadecanoylglycerol + L-Serine -> CMP + H+ + Phosphatidylserine (dihexadecanoyl, n-C16:0) | cytosol | 2.7.8.8 | WP_058833732.1 | -
Phosphatidylserine decarboxylase (n-C16:0) | H+ + Phosphatidylserine (dihexadecanoyl, n-C16:0) -> CO2 + Phosphatidylethanolamine (dihexadecanoyl, n-C16:0) | cytosol | 4.1.1.65 | WP_058834960.1 | -
Phosphatidate phosphatase (n-C16:0) | H2O + 1,2-dihexadecanoyl-sn-glycerol 3-phosphate -> 1,2-Diacyl-sn-glycerol (dihexadecanoyl, n-C16:0) + Phosphate | cytosol | 3.1.3.4 | WP_058835125.1 | -
Diacylglycerol kinase (n-C16:0) | 1,2-Diacyl-sn-glycerol (dihexadecanoyl, n-C16:0) + ATP -> ADP + H+ + 1,2-dihexadecanoyl-sn-glycerol 3-phosphate | cytosol | 2.7.1.107 | WP_058835459.1 | -
Glycerol-3-phosphate acyltransferase (C16:1) | Glycerol 3-phosphate + Cis-hexadec-9-enoyl-[acyl-carrier protein] (n-C16:1) -> 1-hexadec-9-enoyl-sn-glycerol 3-phosphate + Acyl carrier protein | cytosol | 2.3.1.15 | WP_058835904.1 | -
1-hexadec-7-enoyl-sn-glycerol 3-phosphate O-acyltransferase (n-C16:1) | 1-hexadec-9-enoyl-sn-glycerol 3-phosphate + Cis-hexadec-9-enoyl-[acyl-carrier protein] (n-C16:1) -> Acyl carrier protein + 1,2-dihexadec-9-enoyl-sn-glycerol 3-phosphate | cytosol | 2.3.1.51 | WP_058836637.1 or WP_082672860.1 | -
CDP-diacylglycerol synthetase (n-C16:1) | CTP + H+ + 1,2-dihexadec-9-enoyl-sn-glycerol 3-phosphate -> CDP-1,2-dihexadec-9-enoylglycerol + Diphosphate | cytosol | 2.7.7.41 | WP_058834315.1 | -
Phosphatidylglycerol synthase (n-C16:1) | CDP-1,2-dihexadec-9-enoylglycerol + Glycerol 3-phosphate -> CMP + H+ + Phosphatidylglycerophosphate (dihexadec-9-enoyl, n-C16:1) | cytosol | 2.7.8.5 | WP_058835000.1 | -
Phosphatidylglycerol phosphate phosphatase (n-C16:1) | H2O + Phosphatidylglycerophosphate (dihexadec-9-enoyl, n-C16:1) -> Phosphatidylglycerol (dihexadec-9-enoyl, n-C16:1) + Phosphate | cytosol | 3.1.3.27 | WP_058835125.1 | -
Phosphatidylserine syntase (n-C16:1) | CDP-1,2-dihexadec-9-enoylglycerol + L-Serine -> CMP + H+ + Phosphatidylserine (dihexadec-9-enoyl, n-C16:1) | cytosol | 2.7.8.8 | WP_058833732.1 | -
Phosphatidylserine decarboxylase (n-C16:1) | H+ + Phosphatidylserine (dihexadec-9-enoyl, n-C16:1) -> CO2 + Phosphatidylethanolamine (dihexadec-9enoyl, n-C16:1) | cytosol | 4.1.1.65 | WP_058834960.1 | -
Phosphatidate phosphatase (n-C16:1) | H2O + 1,2-dihexadec-9-enoyl-sn-glycerol 3-phosphate -> 1,2-Diacyl-sn-glycerol (dihexadec-9-enoyl, n-C16:1) + Phosphate | cytosol | - | WP_058835125.1 | -
Diacylglycerol kinase (n-C16:1) | 1,2-Diacyl-sn-glycerol (dihexadec-9-enoyl, n-C16:1) + ATP -> ADP + H+ + 1,2-dihexadec-9-enoyl-sn-glycerol 3-phosphate | cytosol | - | WP_058835459.1 | -
Glycerol-3-phosphate acyltransferase (C18:0) | Glycerol 3-phosphate + Octadecanoyl-ACP (n-C18:0ACP) -> 1-octadecanoyl-sn-glycerol 3-phosphate + Acyl carrier protein | cytosol | 2.3.1.15 | WP_058835904.1 | -
1-octadecanoyl-sn-glycerol 3-phosphate O-acyltransferase (n-C18:0) | 1-octadecanoyl-sn-glycerol 3-phosphate + Octadecanoyl-ACP (n-C18:0ACP) -> Acyl carrier protein + 1,2-dioctadecanoyl-sn-glycerol 3-phosphate | cytosol | 2.3.1.51 | WP_058836637.1 or WP_082672860.1 | -
CDP-diacylglycerol synthetase (n-C18:0) | CTP + H+ + 1,2-dioctadecanoyl-sn-glycerol 3-phosphate -> CDP-1,2-dioctadecanoylglycerol + Diphosphate | cytosol | 2.7.7.41 | WP_058834315.1 | -
Phosphatidylglycerol synthase (n-C18:0) | CDP-1,2-dioctadecanoylglycerol + Glycerol 3-phosphate -> CMP + H+ + Phosphatidylglycerophosphate (dioctadecanoyl, n-C18:0) | cytosol | 2.7.8.5 | WP_058835000.1 | -
Phosphatidylglycerol phosphate phosphatase (n-C18:0) | H2O + Phosphatidylglycerophosphate (dioctadecanoyl, n-C18:0) -> Phosphatidylglycerol (dioctadecanoyl, n-C18:0) + Phosphate | cytosol | 3.1.3.27 | WP_058835125.1 | -
Phosphatidylserine syntase (n-C18:0) | CDP-1,2-dioctadecanoylglycerol + L-Serine -> CMP + H+ + Phosphatidylserine (dioctadecanoyl, n-C18:0) | cytosol | 2.7.8.8 | WP_058833732.1 | -
Phosphatidylserine decarboxylase (n-C18:0) | H+ + Phosphatidylserine (dioctadecanoyl, n-C18:0) -> CO2 + Phosphatidylethanolamine (dioctadecanoyl, n-C18:0) | cytosol | 4.1.1.65 | WP_058834960.1 | -
Phosphatidate phosphatase (n-C18:0) | H2O + 1,2-dioctadecanoyl-sn-glycerol 3-phosphate -> 1,2-Diacyl-sn-glycerol (dioctadecanoyl, n-C18:0) + Phosphate | cytosol | - | WP_058835125.1 | -
Diacylglycerol kinase (n-C18:0) | 1,2-Diacyl-sn-glycerol (dioctadecanoyl, n-C18:0) + ATP -> ADP + H+ + 1,2-dioctadecanoyl-sn-glycerol 3-phosphate | cytosol | - | WP_058835459.1 | -
Glycerol-3-phosphate acyltransferase (C18:1) | Glycerol 3-phosphate + Cis-octadec-11-enoyl-[acyl-carrier protein] (n-C18:1) -> 1-octadec-11-enoyl-sn-glycerol 3-phosphate + Acyl carrier protein | cytosol | 2.3.1.15 | WP_058835904.1 | -
1-octadec-7-enoyl-sn-glycerol 3-phosphate O-acyltransferase (n-C18:1) | 1-octadec-11-enoyl-sn-glycerol 3-phosphate + Cis-octadec-11-enoyl-[acyl-carrier protein] (n-C18:1) -> Acyl carrier protein + 1,2-dioctadec-11-enoyl-sn-glycerol 3-phosphate | cytosol | 2.3.1.51 | WP_058836637.1 or WP_082672860.1 | -
CDP-diacylglycerol synthetase (n-C18:1) | CTP + H+ + 1,2-dioctadec-11-enoyl-sn-glycerol 3-phosphate -> CDP-1,2-dioctadec-11-enoylglycerol + Diphosphate | cytosol | 2.7.7.41 | WP_058834315.1 | -
Phosphatidylglycerol synthase (n-C18:1) | CDP-1,2-dioctadec-11-enoylglycerol + Glycerol 3-phosphate -> CMP + H+ + Phosphatidylglycerophosphate (dioctadec-11-enoyl, n-C18:1) | cytosol | 2.7.8.5 | WP_058835000.1 | -
Phosphatidylglycerol phosphate phosphatase (n-C18:1) | H2O + Phosphatidylglycerophosphate (dioctadec-11-enoyl, n-C18:1) -> Phosphatidylglycerol (dioctadec-11-enoyl, n-C18:1) + Phosphate | cytosol | 3.1.3.27 | WP_058835125.1 | -
Phosphatidylserine syntase (n-C18:1) | CDP-1,2-dioctadec-11-enoylglycerol + L-Serine -> CMP + H+ + Phosphatidylserine (dioctadec-11-enoyl, n-C18:1) | cytosol | 2.7.8.8 | WP_058833732.1 | -
Phosphatidylserine decarboxylase (n-C18:1) | H+ + Phosphatidylserine (dioctadec-11-enoyl, n-C18:1) -> CO2 + Phosphatidylethanolamine (dioctadec-11-enoyl, n-C18:1) | cytosol | 4.1.1.65 | WP_058834960.1 | -
Phosphatidate phosphatase (n-C18:1) | H2O + 1,2-dioctadec-11-enoyl-sn-glycerol 3-phosphate -> 1,2-Diacyl-sn-glycerol (dioctadec-11-enoyl, n-C18:1) + Phosphate | cytosol | - | WP_058835125.1 | -
Diacylglycerol kinase (n-C18:1) | 1,2-Diacyl-sn-glycerol (dioctadec-11-enoyl, n-C18:1) + ATP -> ADP + H+ + 1,2-dioctadec-11-enoyl-sn-glycerol 3-phosphate | cytosol | - | WP_058835459.1 | -
Glycerophosphodiester phosphodiesterase (Glycerophosphocholine) | Sn-Glycero-3-phosphocholine + H2O -> Choline + Glycerol 3-phosphate + H+ | periplasm | 3.1.4.46 | WP_082672670.1 | -
Glycerophosphodiester phosphodiesterase (Glycerophosphoethanolamine) | Sn-Glycero-3-phosphoethanolamine + H2O -> Ethanolamine + Glycerol 3-phosphate + H+ | cytosol | 3.1.4.46 | WP_082672509.1 or WP_082672670.1 | -
Glycerophosphodiester phosphodiesterase (Glycerophosphoglycerol) | Glycerophosphoglycerol + H2O -> Glycerol + Glycerol 3-phosphate + H+ | cytosol | 3.1.4.46 | WP_082672509.1 | -
Glycerophosphodiester phosphodiesterase (Glycerophosphoinositol) | Sn-Glycero-3-phospho-1-inositol + H2O -> Glycerol 3-phosphate + H+ + Myo-Inositol | periplasm | 3.1.4.44 | WP_082672670.1 | -
Phosphatidylglycerol phosphate phosphatase (periplasm, n-C14:0) | H2O + Phosphatidylglycerophosphate (didodecanoyl, n-C12:0) -> Phosphatidylglycerol (didodecanoyl, n-C12:0) + Phosphate | periplasm | 3.1.3.27 | WP_058835125.1 | -
Cardiolipin synthase (periplasmic, n-C12:0) | 2 Phosphatidylglycerol (didodecanoyl, n-C12:0) <-> Cardiolipin (tetradodecanoyl, n-C12:0) + Glycerol | periplasm | - | WP_058834413.1 or WP_058835865.1 | -
Cardiolipin hydrolase (periplasm, n-C12:0) | Cardiolipin (tetradodecanoyl, n-C12:0) + H2O -> H+ + 1,2-didodecanoyl-sn-glycerol 3-phosphate + Phosphatidylglycerol (didodecanoyl, n-C12:0) | periplasm | - | - | -
Phospholipase A2 (phosphatidate, n-C12:0) (periplasm) | H2O + 1,2-didodecanoyl-sn-glycerol 3-phosphate -> 1-dodecanoyl-sn-glycerol 3-phosphate + Dodecanoate (n-C12:0) + H+ | periplasm | 3.1.1.4 | WP_058835160.1 | -
Lysophospholipase L1 (2-acylglycerophosphotidate, n-C12:0) (periplasm) | 1-dodecanoyl-sn-glycerol 3-phosphate + H2O -> Dodecanoate (n-C12:0) + Glycerol 3-phosphate + H+ | periplasm | 3.1.1.5 | WP_082672401.1 | -
Phospholipase A1 (phosphatidylglycerol, n-C12:0) (periplasm) | H2O + Phosphatidylglycerol (didodecanoyl, n-C12:0) -> 2-Acyl-sn-glycero-3-phosphoglycerol (n-C12:0) + Dodecanoate (n-C12:0) + H+ | periplasm | - | WP_058835160.1 | -
Phospholipase A2 (phosphatidylglycerol, n-C12:0) (periplasm) | H2O + Phosphatidylglycerol (didodecanoyl, n-C12:0) -> 1-Acyl-sn-glycero-3-phosphoglycerol (n-C12:0) + Dodecanoate (n-C12:0) + H+ | periplasm | - | WP_058835160.1 | -
Lysophospholipase L1 (2-acylglycerophosphoglycerol, n-C12:0) (periplasm) | 1-Acyl-sn-glycero-3-phosphoglycerol (n-C12:0) + H2O -> Dodecanoate (n-C12:0) + Glycerophosphoglycerol + H+ | periplasm | - | WP_082672401.1 | -
Glycerophosphodiester phosphodiesterase (Glycerophosphoglycerol) | Glycerophosphoglycerol + H2O -> Glycerol + Glycerol 3-phosphate + H+ | periplasm | 3.1.4.46 | WP_082672670.1 | -
Cardiolipin synthase (periplasmic, n-C14:0) | 2 Phosphatidylglycerol (ditetradecanoyl, n-C14:0) <-> Cardiolipin (tetratetradecanoyl, n-C14:0) + Glycerol | periplasm | - | WP_058834413.1 or WP_058835865.1 | -
Cardiolipin hydrolase (periplasm, n-C14:0) | Cardiolipin (tetratetradecanoyl, n-C14:0) + H2O -> H+ + 1,2-ditetradecanoyl-sn-glycerol 3-phosphate + Phosphatidylglycerol (ditetradecanoyl, n-C14:0) | periplasm | - | - | -
Phospholipase A2 (phosphatidate, n-C14:0) (periplasm) | H2O + 1,2-ditetradecanoyl-sn-glycerol 3-phosphate -> 1-tetradecanoyl-sn-glycerol 3-phosphate + H+ + Tetradecanoate (n-C14:0) | periplasm | 3.1.1.4 | WP_058835160.1 | -
Lysophospholipase L1 (2-acylglycerophosphotidate, n-C14:0) (periplasm) | 1-tetradecanoyl-sn-glycerol 3-phosphate + H2O -> Glycerol 3-phosphate + H+ + Tetradecanoate (n-C14:0) | periplasm | 3.1.1.5 | WP_082672401.1 | -
Phospholipase A1 (phosphatidylglycerol, n-C14:0) (periplasm) | H2O + Phosphatidylglycerol (ditetradecanoyl, n-C14:0) -> 2-Acyl-sn-glycero-3-phosphoglycerol (n-C14:0) + H+ + Tetradecanoate (n-C14:0) | periplasm | - | WP_058835160.1 | -
Phospholipase A2 (phosphatidylglycerol, n-C14:0) (periplasm) | H2O + Phosphatidylglycerol (ditetradecanoyl, n-C14:0) -> 1-Acyl-sn-glycero-3-phosphoglycerol (n-C14:0) + H+ + Tetradecanoate (n-C14:0) | periplasm | - | WP_058835160.1 | -
Lysophospholipase L1 (2-acylglycerophosphoglycerol, n-C14:0) (periplasm) | 1-Acyl-sn-glycero-3-phosphoglycerol (n-C14:0) + H2O -> Glycerophosphoglycerol + H+ + Tetradecanoate (n-C14:0) | periplasm | - | WP_082672401.1 | -
Cardiolipin synthase (periplasmic, n-C14:1) | 2 Phosphatidylglycerol (ditetradec-7-enoyl, n-C14:1) <-> Cardiolipin (tetratetradec-7-enoyl, n-C14:1) + Glycerol | periplasm | - | WP_058834413.1 or WP_058835865.1 | -
Cardiolipin hydrolase (periplasm, n-C14:1) | Cardiolipin (tetratetradec-7-enoyl, n-C14:1) + H2O -> H+ + 1,2-ditetradec-7-enoyl-sn-glycerol 3-phosphate + Phosphatidylglycerol (ditetradec-7-enoyl, n-C14:1) | periplasm | - | - | -
Phospholipase A2 (phosphatidate, n-C14:1) (periplasm) | H2O + 1,2-ditetradec-7-enoyl-sn-glycerol 3-phosphate -> 1-tetradec-7-enoyl-sn-glycerol 3-phosphate + H+ + Tetradecenoate (n-C14:1) | periplasm | 3.1.1.4 | WP_058835160.1 | -
Lysophospholipase L1 (2-acylglycerophosphotidate, n-C14:1) (periplasm) | 1-tetradec-7-enoyl-sn-glycerol 3-phosphate + H2O -> Glycerol 3-phosphate + H+ + Tetradecenoate (n-C14:1) | periplasm | 3.1.1.5 | WP_082672401.1 | -
Phospholipase A1 (phosphatidylglycerol, n-C14:1) (periplasm) | H2O + Phosphatidylglycerol (ditetradec-7-enoyl, n-C14:1) -> 2-Acyl-sn-glycero-3-phosphoglycerol (n-C14:1) + H+ + Tetradecenoate (n-C14:1) | periplasm | - | WP_058835160.1 | -
Phospholipase A2 (phosphatidylglycerol, n-C14:1) (periplasm) | H2O + Phosphatidylglycerol (ditetradec-7-enoyl, n-C14:1) -> 1-Acyl-sn-glycero-3-phosphoglycerol (n-C14:1) + H+ + Tetradecenoate (n-C14:1) | periplasm | - | WP_058835160.1 | -
Lysophospholipase L1 (2-acylglycerophosphoglycerol, n-C14:1) (periplasm) | 1-Acyl-sn-glycero-3-phosphoglycerol (n-C14:1) + H2O -> Glycerophosphoglycerol + H+ + Tetradecenoate (n-C14:1) | periplasm | - | WP_082672401.1 | -
Cardiolipin synthase (periplasmic, n-C16:0) | 2 Phosphatidylglycerol (dihexadecanoyl, n-C16:0) <-> Cardiolipin (tetrahexadecanoyl, n-C16:0) + Glycerol | periplasm | - | WP_058834413.1 or WP_058835865.1 | -
Cardiolipin hydrolase (periplasm, n-C16:0) | Cardiolipin (tetrahexadecanoyl, n-C16:0) + H2O -> H+ + 1,2-dihexadecanoyl-sn-glycerol 3-phosphate + Phosphatidylglycerol (dihexadecanoyl, n-C16:0) | periplasm | - | - | -
Phospholipase A2 (phosphatidate, n-C16:0) (periplasm) | H2O + 1,2-dihexadecanoyl-sn-glycerol 3-phosphate -> 1-hexadecanoyl-sn-glycerol 3-phosphate + H+ + Hexadecanoate (n-C16:0) | periplasm | 3.1.1.4 | WP_058835160.1 | -
Lysophospholipase L1 (2-acylglycerophosphotidate, n-C16:0) (periplasm) | 1-hexadecanoyl-sn-glycerol 3-phosphate + H2O -> Glycerol 3-phosphate + H+ + Hexadecanoate (n-C16:0) | periplasm | 3.1.1.5 | WP_082672401.1 | -
Phospholipase A1 (phosphatidylglycerol, n-C16:0) (periplasm) | H2O + Phosphatidylglycerol (dihexadecanoyl, n-C16:0) -> 2-Acyl-sn-glycero-3-phosphoglycerol (n-C16:0) + H+ + Hexadecanoate (n-C16:0) | periplasm | - | WP_058835160.1 | -
Phospholipase A2 (phosphatidylglycerol, n-C16:0) (periplasm) | H2O + Phosphatidylglycerol (dihexadecanoyl, n-C16:0) -> 1-Acyl-sn-glycero-3-phosphoglycerol (n-C16:0) + H+ + Hexadecanoate (n-C16:0) | periplasm | - | WP_058835160.1 | -
Lysophospholipase L1 (2-acylglycerophosphoglycerol, n-C16:0) (periplasm) | 1-Acyl-sn-glycero-3-phosphoglycerol (n-C16:0) + H2O -> Glycerophosphoglycerol + H+ + Hexadecanoate (n-C16:0) | periplasm | - | WP_082672401.1 | -
Cardiolipin synthase (periplasmic, n-C16:1) | 2 Phosphatidylglycerol (dihexadec-9-enoyl, n-C16:1) <-> Cardiolipin (tetrahexadec-9-enoyl, n-C16:1) + Glycerol | periplasm | - | WP_058834413.1 or WP_058835865.1 | -
Cardiolipin hydrolase (periplasm, n-C16:1) | Cardiolipin (tetrahexadec-9-enoyl, n-C16:1) + H2O -> H+ + 1,2-dihexadec-9-enoyl-sn-glycerol 3-phosphate + Phosphatidylglycerol (dihexadec-9-enoyl, n-C16:1) | periplasm | - | - | -
Phospholipase A2 (phosphatidate, n-C16:1) (periplasm) | H2O + 1,2-dihexadec-9-enoyl-sn-glycerol 3-phosphate -> 1-hexadec-9-enoyl-sn-glycerol 3-phosphate + H+ + Hexadecenoate (n-C16:1) | periplasm | - | WP_058835160.1 | -
Lysophospholipase L1 (2-acylglycerophosphotidate, n-C16:1) (periplasm) | 1-hexadec-9-enoyl-sn-glycerol 3-phosphate + H2O -> Glycerol 3-phosphate + H+ + Hexadecenoate (n-C16:1) | periplasm | - | WP_082672401.1 | -
Phospholipase A1 (phosphatidylglycerol, n-C16:1) (periplasm) | H2O + Phosphatidylglycerol (dihexadec-9-enoyl, n-C16:1) -> 2-Acyl-sn-glycero-3-phosphoglycerol (n-C16:1) + H+ + Hexadecenoate (n-C16:1) | periplasm | - | WP_058835160.1 | -
Phospholipase A2 (phosphatidylglycerol, n-C16:1) (periplasm) | H2O + Phosphatidylglycerol (dihexadec-9-enoyl, n-C16:1) -> 1-Acyl-sn-glycero-3-phosphoglycerol (n-C16:1) + H+ + Hexadecenoate (n-C16:1) | periplasm | - | WP_058835160.1 | -
Lysophospholipase L1 (2-acylglycerophosphoglycerol, n-C16:1) (periplasm) | 1-Acyl-sn-glycero-3-phosphoglycerol (n-C16:1) + H2O -> Glycerophosphoglycerol + H+ + Hexadecenoate (n-C16:1) | periplasm | - | WP_082672401.1 | -
Cardiolipin synthase (periplasmic, n-C18:0) | 2 Phosphatidylglycerol (dioctadecanoyl, n-C18:0) <-> Cardiolipin (tetraoctadecanoyl, n-C18:0) + Glycerol | periplasm | - | WP_058834413.1 or WP_058835865.1 | -
Cardiolipin hydrolase (periplasm, n-C18:0) | Cardiolipin (tetraoctadecanoyl, n-C18:0) + H2O -> H+ + 1,2-dioctadecanoyl-sn-glycerol 3-phosphate + Phosphatidylglycerol (dioctadecanoyl, n-C18:0) | periplasm | - | - | -
Phospholipase A2 (phosphatidate, n-C18:0) (periplasm) | H2O + 1,2-dioctadecanoyl-sn-glycerol 3-phosphate -> 1-octadecanoyl-sn-glycerol 3-phosphate + H+ + Octadecanoate (n-C18:0) | periplasm | 3.1.1.4 | WP_058835160.1 | -
Lysophospholipase L1 (2-acylglycerophosphotidate, n-C18:0) (periplasm) | 1-octadecanoyl-sn-glycerol 3-phosphate + H2O -> Glycerol 3-phosphate + H+ + Octadecanoate (n-C18:0) | periplasm | 3.1.1.5 | WP_082672401.1 | -
Phospholipase A1 (phosphatidylglycerol, n-C18:0) (periplasm) | H2O + Phosphatidylglycerol (dioctadecanoyl, n-C18:0) -> 2-Acyl-sn-glycero-3-phosphoglycerol (n-C18:0) + H+ + Octadecanoate (n-C18:0) | periplasm | - | WP_058835160.1 | -
Phospholipase A2 (phosphatidylglycerol, n-C18:0) (periplasm) | H2O + Phosphatidylglycerol (dioctadecanoyl, n-C18:0) -> 1-Acyl-sn-glycero-3-phosphoglycerol (n-C18:0) + H+ + Octadecanoate (n-C18:0) | periplasm | - | WP_058835160.1 | -
Lysophospholipase L1 (2-acylglycerophosphoglycerol, n-C18:0) (periplasm) | 1-Acyl-sn-glycero-3-phosphoglycerol (n-C18:0) + H2O -> Glycerophosphoglycerol + H+ + Octadecanoate (n-C18:0) | periplasm | - | WP_082672401.1 | -
Cardiolipin synthase (periplasmic, n-C18:1) | 2 Phosphatidylglycerol (dioctadec-11-enoyl, n-C18:1) <-> Cardiolipin (tetraoctadec-11-enoyl, n-C18:1) + Glycerol | periplasm | - | WP_058834413.1 or WP_058835865.1 | -
Cardiolipin hydrolase (periplasm, n-C18:1) | Cardiolipin (tetraoctadec-11-enoyl, n-C18:1) + H2O -> H+ + 1,2-dioctadec-11-enoyl-sn-glycerol 3-phosphate + Phosphatidylglycerol (dioctadec-11-enoyl, n-C18:1) | periplasm | - | - | -
Phospholipase A2 (phosphatidate, n-C18:1) (periplasm) | H2O + 1,2-dioctadec-11-enoyl-sn-glycerol 3-phosphate -> 1-octadec-11-enoyl-sn-glycerol 3-phosphate + H+ + Octadecenoate (n-C18:1) | periplasm | - | WP_058835160.1 | -
Lysophospholipase L1 (2-acylglycerophosphotidate, n-C18:1) (periplasm) | 1-octadec-11-enoyl-sn-glycerol 3-phosphate + H2O -> Glycerol 3-phosphate + H+ + Octadecenoate (n-C18:1) | periplasm | - | WP_082672401.1 | -
Phospholipase A1 (phosphatidylglycerol, n-C18:1) (periplasm) | H2O + Phosphatidylglycerol (dioctadec-11-enoyl, n-C18:1) -> 2-Acyl-sn-glycero-3-phosphoglycerol (n-C18:1) + H+ + Octadecenoate (n-C18:1) | periplasm | - | WP_058835160.1 | -
Phospholipase A2 (phosphatidylglycerol, n-C18:1) (periplasm) | H2O + Phosphatidylglycerol (dioctadec-11-enoyl, n-C18:1) -> 1-Acyl-sn-glycero-3-phosphoglycerol (n-C18:1) + H+ + Octadecenoate (n-C18:1) | periplasm | - | WP_058835160.1 | -
Lysophospholipase L1 (2-acylglycerophosphoglycerol, n-C18:1) (periplasm) | 1-Acyl-sn-glycero-3-phosphoglycerol (n-C18:1) + H2O -> Glycerophosphoglycerol + H+ + Octadecenoate (n-C18:1) | periplasm | - | WP_082672401.1 | -
Phosphatidylglycerol phosphate phosphatase (periplasm, n-C14:0) | H2O + Phosphatidylglycerophosphate (ditetradecanoyl, n-C14:0) -> Phosphatidylglycerol (ditetradecanoyl, n-C14:0) + Phosphate | periplasm | - | WP_058835125.1 | -
Phosphatidylglycerol phosphate phosphatase (periplasm, n-C14:1) | H2O + Phosphatidylglycerophosphate (ditetradec-7-enoyl, n-C14:1) -> Phosphatidylglycerol (ditetradec-7-enoyl, n-C14:1) + Phosphate | periplasm | - | WP_058835125.1 | -
Phosphatidylglycerol phosphate phosphatase (periplasm, n-C16:0) | H2O + Phosphatidylglycerophosphate (dihexadecanoyl, n-C16:0) -> Phosphatidylglycerol (dihexadecanoyl, n-C16:0) + Phosphate | periplasm | 3.1.3.27 | WP_058835125.1 | -
Phosphatidylglycerol phosphate phosphatase (periplasm, n-C16:1) | H2O + Phosphatidylglycerophosphate (dihexadec-9-enoyl, n-C16:1) -> Phosphatidylglycerol (dihexadec-9-enoyl, n-C16:1) + Phosphate | periplasm | 3.1.3.27 | WP_058835125.1 | -
Phosphatidylglycerol phosphate phosphatase (periplasm, n-C18:0) | H2O + Phosphatidylglycerophosphate (dioctadecanoyl, n-C18:0) -> Phosphatidylglycerol (dioctadecanoyl, n-C18:0) + Phosphate | periplasm | 3.1.3.27 | WP_058835125.1 | -
Phosphatidylglycerol phosphate phosphatase (periplasm, n-C18:1) | H2O + Phosphatidylglycerophosphate (dioctadec-11-enoyl, n-C18:1) -> Phosphatidylglycerol (dioctadec-11-enoyl, n-C18:1) + Phosphate | periplasm | 3.1.3.27 | WP_058835125.1 | -
Phospholipase A1 (phosphatidylethanolamine, n-C12:0) (periplasm) | H2O + Phosphatidylethanolamine (didodecanoyl, n-C12:0) -> 2-Acyl-sn-glycero-3-phosphoethanolamine (n-C12:0) + Dodecanoate (n-C12:0) + H+ | periplasm | - | WP_058835160.1 | -
Phospholipase A1 (phosphatidylethanolamine, n-C14:0) (periplasm) | H2O + Phosphatidylethanolamine (ditetradecanoyl, n-C14:0) -> 2-Acyl-sn-glycero-3-phosphoethanolamine (n-C14:0) + H+ + Tetradecanoate (n-C14:0) | periplasm | - | WP_058835160.1 | -
Phospholipase A1 (phosphatidylethanolamine, n-C14:1) (periplasm) | H2O + Phosphatidylethanolamine (ditetradec-7-enoyl, n-C14:1) -> 2-Acyl-sn-glycero-3-phosphoethanolamine (n-C14:1) + H+ + Tetradecenoate (n-C14:1) | periplasm | - | WP_058835160.1 | -
Phospholipase A1 (phosphatidylethanolamine, n-C16:0) (periplasm) | H2O + Phosphatidylethanolamine (dihexadecanoyl, n-C16:0) -> 2-Acyl-sn-glycero-3-phosphoethanolamine (n-C16:0) + H+ + Hexadecanoate (n-C16:0) | periplasm | 3.1.1.32 | WP_058835160.1 | -
Phospholipase A1 (phosphatidylethanolamine, n-C16:1) (periplasm) | H2O + Phosphatidylethanolamine (dihexadec-9enoyl, n-C16:1) -> 2-Acyl-sn-glycero-3-phosphoethanolamine (n-C16:1) + H+ + Hexadecenoate (n-C16:1) | periplasm | - | WP_058835160.1 | -
Phospholipase A1 (phosphatidylethanolamine, n-C18:0) (periplasm) | H2O + Phosphatidylethanolamine (dioctadecanoyl, n-C18:0) -> 2-Acyl-sn-glycero-3-phosphoethanolamine (n-C18:0) + H+ + Octadecanoate (n-C18:0) | periplasm | 3.1.1.32 | WP_058835160.1 | -
Phospholipase A1 (phosphatidylethanolamine, n-C18:1) (periplasm) | H2O + Phosphatidylethanolamine (dioctadec-11-enoyl, n-C18:1) -> 2-Acyl-sn-glycero-3-phosphoethanolamine (n-C18:1) + H+ + Octadecenoate (n-C18:1) | periplasm | - | WP_058835160.1 | -
Phospholipase A2 (phosphatidylethanolamine, n-C12:0) (periplasm) | H2O + Phosphatidylethanolamine (didodecanoyl, n-C12:0) -> 1-Acyl-sn-glycero-3-phosphoethanolamine (n-C12:0) + Dodecanoate (n-C12:0) + H+ | periplasm | - | WP_058835160.1 | -
Lysophospholipase L1 (2-acylglycerophosphoethanolamine, n-C12:0) (periplasm) | 1-Acyl-sn-glycero-3-phosphoethanolamine (n-C12:0) + H2O -> Dodecanoate (n-C12:0) + Sn-Glycero-3-phosphoethanolamine + H+ | periplasm | - | WP_082672401.1 | -
Glycerophosphodiester phosphodiesterase (Glycerophosphoethanolamine) | Sn-Glycero-3-phosphoethanolamine + H2O -> Ethanolamine + Glycerol 3-phosphate + H+ | periplasm | 3.1.4.46 | WP_082672670.1 | -
Phospholipase A2 (phosphatidylethanolamine, n-C14:0) (periplasm) | H2O + Phosphatidylethanolamine (ditetradecanoyl, n-C14:0) -> 1-Acyl-sn-glycero-3-phosphoethanolamine (n-C14:0) + H+ + Tetradecanoate (n-C14:0) | periplasm | - | WP_058835160.1 | -
Lysophospholipase L1 (2-acylglycerophosphoethanolamine, n-C14:0) (periplasm) | 1-Acyl-sn-glycero-3-phosphoethanolamine (n-C14:0) + H2O -> Sn-Glycero-3-phosphoethanolamine + H+ + Tetradecanoate (n-C14:0) | periplasm | - | WP_082672401.1 | -
Phospholipase A2 (phosphatidylethanolamine, n-C14:1) (periplasm) | H2O + Phosphatidylethanolamine (ditetradec-7-enoyl, n-C14:1) -> 1-Acyl-sn-glycero-3-phosphoethanolamine (n-C14:1) + H+ + Tetradecenoate (n-C14:1) | periplasm | - | WP_058835160.1 | -
Lysophospholipase L1 (2-acylglycerophosphoethanolamine, n-C14:1) (periplasm) | 1-Acyl-sn-glycero-3-phosphoethanolamine (n-C14:1) + H2O -> Sn-Glycero-3-phosphoethanolamine + H+ + Tetradecenoate (n-C14:1) | periplasm | - | WP_082672401.1 | -
Phospholipase A2 (phosphatidylethanolamine, n-C16:0) (periplasm) | H2O + Phosphatidylethanolamine (dihexadecanoyl, n-C16:0) -> 1-Acyl-sn-glycero-3-phosphoethanolamine (n-C16:0) + H+ + Hexadecanoate (n-C16:0) | periplasm | - | WP_058835160.1 | -
Lysophospholipase L1 (2-acylglycerophosphoethanolamine, n-C16:0) (periplasm) | 1-Acyl-sn-glycero-3-phosphoethanolamine (n-C16:0) + H2O -> Sn-Glycero-3-phosphoethanolamine + H+ + Hexadecanoate (n-C16:0) | periplasm | - | WP_082672401.1 | -
Phospholipase A2 (phosphatidylethanolamine, n-C16:1) (periplasm) | H2O + Phosphatidylethanolamine (dihexadec-9enoyl, n-C16:1) -> 1-Acyl-sn-glycero-3-phosphoethanolamine (n-C16:1) + H+ + Hexadecenoate (n-C16:1) | periplasm | - | WP_058835160.1 | -
Lysophospholipase L1 (2-acylglycerophosphoethanolamine, n-C16:1) (periplasm) | 1-Acyl-sn-glycero-3-phosphoethanolamine (n-C16:1) + H2O -> Sn-Glycero-3-phosphoethanolamine + H+ + Hexadecenoate (n-C16:1) | periplasm | - | WP_082672401.1 | -
Phospholipase A2 (phosphatidylethanolamine, n-C18:0) (periplasm) | H2O + Phosphatidylethanolamine (dioctadecanoyl, n-C18:0) -> 1-Acyl-sn-glycero-3-phosphoethanolamine (n-C18:0) + H+ + Octadecanoate (n-C18:0) | periplasm | - | WP_058835160.1 | -
Lysophospholipase L1 (2-acylglycerophosphoethanolamine, n-C18:0) (periplasm) | 1-Acyl-sn-glycero-3-phosphoethanolamine (n-C18:0) + H2O -> Sn-Glycero-3-phosphoethanolamine + H+ + Octadecanoate (n-C18:0) | periplasm | - | WP_082672401.1 | -
Phospholipase A2 (phosphatidylethanolamine, n-C18:1) (periplasm) | H2O + Phosphatidylethanolamine (dioctadec-11-enoyl, n-C18:1) -> 1-Acyl-sn-glycero-3-phosphoethanolamine (n-C18:1) + H+ + Octadecenoate (n-C18:1) | periplasm | - | WP_058835160.1 | -
Lysophospholipase L1 (2-acylglycerophosphoethanolamine, n-C18:1) (periplasm) | 1-Acyl-sn-glycero-3-phosphoethanolamine (n-C18:1) + H2O -> Sn-Glycero-3-phosphoethanolamine + H+ + Octadecenoate (n-C18:1) | periplasm | - | WP_082672401.1 | -

Genes: WP_058833595.1, WP_058835655.1, WP_058836637.1, WP_082672860.1, WP_058834413.1, WP_058835865.1, WP_058835459.1, WP_058834315.1, WP_058835904.1, WP_058836204.1, WP_082672670.1, WP_082672509.1, WP_082672401.1, WP_058835125.1, WP_058835000.1, WP_058835160.1, WP_058834960.1, WP_058833732.1